Organism: Chlorogloeopsis fritschii PCC 6912. Proteins placed by automatic annotation (unreviewed entries).

Sub-pathway: glycine from L-serine
Step 1 of 1: glycine hydroxymethyltransferase (EC 2.1.2.1). Genes: glyA (PCC6912_53320, A0A3S0ZX19)
  (6R)-5,10-methylene-5,6,7,8-tetrahydrofolate + glycine + H2O = (6S)-5,6,7,8-tetrahydrofolate + L-serine [RHEA:15481]

Pathway: glycine biosynthesis (amino-acid biosynthesis) in Chlorogloeopsis fritschii PCC 6912.
